# Nucleotide metabolism > purines > extracellular ATP > adenine uptake transporter (AZG)

Organism: Dioscorea dumetorum
Source: MapMan bin assignment (PLAZA 5.0)

Genes assigned to this bin (6):
- DDU059G0206
- DDU256G0018
- DDU556G1234
- DDU721G0003
- DDU721G0011
- DDU591G0004

Identifier: 6.1.6.5
Parent bin: Nucleotide metabolism > purines > extracellular ATP
